Lipoprotein biosynthesis (N-acyl transfer) in Arcticibacter pallidicorallinus

Class: Protein modification. Proteins placed by automatic annotation (unreviewed entries).

Member: apolipoprotein N-acyltransferase (EC 2.3.1.269). Genes: lnt (B0I27_11367, A0A2T0TT62)
  N-terminal S-1,2-diacyl-sn-glyceryl-L-cysteinyl-[lipoprotein] + a glycerophospholipid = N-acyl-S-1,2-diacyl-sn-glyceryl-L-cysteinyl-[lipoprotein] + a 2-acyl-sn-glycero-3-phospholipid + H(+) [RHEA:48228]
